# Starch and sucrose metabolism - Kluyvera intermedia
KEGG pathway kie00500
Organism: Kluyvera intermedia (Prokaryotes > Bacteria > Enterobacteria > Kluyvera)
The steps and any description are KEGG's general ones. This genome's genes are matched to them by orthology.
Class: Metabolism > Carbohydrate metabolism

[Glycogen biosynthesis, glucose-1P => glycogen/starch (module M00854, complete in this genome)]
1) D-Glucose 1-phosphate => UDP-glucose. UTP + D-Glucose 1-phosphate <=> Diphosphate + UDP-glucose (R00289, EC 2.7.7.9). Catalysed by UTP--glucose-1-phosphate uridylyltransferase: galU_2 (NCTC12125_02752), galF (NCTC12125_00617), galU_1 (NCTC12125_01107).
2) UDP-glucose => Amylose. Reaction R00292. No gene is listed for this step.
3) From the substrate of step 1: D-Glucose 1-phosphate => ADP-glucose. ATP + D-Glucose 1-phosphate <=> Diphosphate + ADP-glucose (R00948, EC 2.7.7.27). Catalysed by glucose-1-phosphate adenylyltransferase: glgC (NCTC12125_04221).
4) ADP-glucose => Amylose. ADP-glucose + Amylose <=> ADP + Amylose (R02421, EC 2.4.1.21). Catalysed by starch synthase: glgA (NCTC12125_04222).
5) Amylose <=> Starch (R02110, EC 2.4.1.18). Catalysed by 1,4-alpha-glucan branching enzyme: glgB (NCTC12125_04219).

[Glycogen degradation, glycogen => glucose-6P (module M00855, complete in this genome)]
1) Starch => D-Glucose 1-phosphate. Starch + Orthophosphate <=> Amylose + D-Glucose 1-phosphate (R02111, EC 2.4.1.1). Catalysed by glycogen phosphorylase: malP_2 (NCTC12125_04230), malP_1 (NCTC12125_04223); 4-alpha-glucanotransferase: malQ (NCTC12125_04232); glycogen debranching enzyme: glgX (NCTC12125_04220).
2) D-Glucose 1-phosphate <=> D-Glucose 6-phosphate (R08639, EC 5.4.2.2). Catalysed by phosphoglucomutase: pgm (NCTC12125_02295).

[Further reactions]
D-Glucose 1-phosphate => CDP-glucose. CTP + D-Glucose 1-phosphate <=> Diphosphate + CDP-glucose (R00956, EC 2.7.7.33). Catalysed by glucose-1-phosphate cytidylyltransferase: rfbF (NCTC12125_00624).
D-Glucose => D-Glucose 6-phosphate. ATP + D-Glucose <=> ADP + D-Glucose 6-phosphate (R00299, EC 2.7.1.2). Catalysed by glucokinase: glk (NCTC12125_00320).
D-Glucose 6-phosphate <=> D-Fructose 6-phosphate (R00771, EC 5.3.1.9). Catalysed by glucose-6-phosphate isomerase: pgi (NCTC12125_03471).
alpha,alpha'-Trehalose 6-phosphate => D-Glucose + D-Glucose 6-phosphate. H2O + alpha,alpha'-Trehalose 6-phosphate <=> D-Glucose + D-Glucose 6-phosphate (R00837, EC 3.2.1.122, 3.2.1.93). Catalysed by trehalose-6-phosphate hydrolase: treA (NCTC12125_03189); maltose-6'-phosphate glucosidase: pagL (NCTC12125_00197), aglB (NCTC12125_03807).
alpha,alpha-Trehalose => alpha,alpha'-Trehalose 6-phosphate. alpha,alpha-Trehalose + Protein N(pi)-phospho-L-histidine <=> alpha,alpha'-Trehalose 6-phosphate + Protein histidine (R02780, EC 2.7.1.201). Catalysed by sugar PTS system EIIA component: crr (NCTC12125_00287); trehalose PTS system EIIBC or EIIBCA component: treB (NCTC12125_03188).
Cellobiose => D-Glucose. Cellobiose + H2O <=> 2 D-Glucose (R00306, EC 3.2.1.21). Catalysed by beta-glucosidase: bglX_1 (NCTC12125_00525), bglB_1 (NCTC12125_01620), bglB_2 (NCTC12125_05029).
Cellobiose => 6-Phospho-beta-D-glucosyl-(1,4)-D-glucose. Protein N(pi)-phospho-L-histidine + Cellobiose <=> Protein histidine + 6-Phospho-beta-D-glucosyl-(1,4)-D-glucose (R11172, EC 2.7.1.205). Catalysed by cellobiose PTS system EIIA component: chbA_3 (NCTC12125_03833), chbA_1 (NCTC12125_01653), chbA_2 (NCTC12125_03518); cellobiose PTS system EIIB component: gmuB_2 (NCTC12125_03836), chbB (NCTC12125_01655), gmuB_1 (NCTC12125_03517); cellobiose PTS system EIIC component: gmuC_2 (NCTC12125_03835), chbC (NCTC12125_01654), gmuC_1 (NCTC12125_00240), lacE_1 (NCTC12125_03095).
6-Phospho-beta-D-glucosyl-(1,4)-D-glucose => D-Glucose 6-phosphate + D-Glucose. 6-Phospho-beta-D-glucosyl-(1,4)-D-glucose + H2O <=> D-Glucose + D-Glucose 6-phosphate (R00839, EC 3.2.1.86). Catalysed by 6-phospho-beta-glucosidase: chbF_2 (NCTC12125_01651); 6-phospho-beta-glucosidase: gmuD_1 (NCTC12125_03852), gmuD_2 (NCTC12125_03853), bglA_1 (NCTC12125_00234), bglH_1 (NCTC12125_00513), bglC_2 (NCTC12125_02166), bglA_2 (NCTC12125_04738), bglH_2 (NCTC12125_04985), bglH_3 (NCTC12125_04986).
Cellodextrin => Cellobiose + D-Glucose. Cellodextrin + (n-2) H2O <=> (n-2) D-Glucose + Cellobiose (R02887, EC 3.2.1.21). Catalysed by beta-glucosidase: bglX_1, bglB_1, bglB_2.
Starch <=> Dextrin + Maltose (R02112, EC 3.2.1.1). Catalysed by alpha-amylase: malS (NCTC12125_03977), NCTC12125_01381.
Maltose => D-Glucose. Maltose + H2O <=> 2 D-Glucose (R00028, EC 3.2.1.20). Catalysed by alpha-glucosidase: tvaI (NCTC12125_02650), malL_2 (NCTC12125_05088).
Maltose => Maltose 6'-phosphate. Protein N(pi)-phospho-L-histidine + Maltose <=> Protein histidine + Maltose 6'-phosphate (R04111, EC 2.7.1.208). Catalysed by alpha-glucoside PTS system EIICB component: glcB (NCTC12125_03806); sugar PTS system EIIA component: crr; maltose/glucose PTS system EIICB component: ptsG_1 (NCTC12125_00198), ptsG_2 (NCTC12125_01461); maltose PTS system EIICB or EIICBA component: ptsG_6 (NCTC12125_05089).
Maltose 6'-phosphate => D-Glucose + D-Glucose 6-phosphate. H2O + Maltose 6'-phosphate <=> D-Glucose + D-Glucose 6-phosphate (R00838, EC 3.2.1.122). Catalysed by maltose-6'-phosphate glucosidase: pagL, aglB.
Maltose 6'-phosphate => Maltose. Maltose 6'-phosphate + H2O <=> Maltose + Orthophosphate (R10486, EC 3.1.3.90). Catalysed by maltose 6'-phosphate phosphatase: NCTC12125_05090.
Maltose => D-Glucose + Amylose. Amylose + n D-Glucose <=> n Maltose (R05196, EC 2.4.1.25). Catalysed by 4-alpha-glucanotransferase: malQ.
Maltodextrin => Maltose. Maltodextrin + H2O <=> Maltose (R11262, EC 3.2.1.1). Catalysed by alpha-amylase: malS, NCTC12125_01381.
Sucrose => D-Glucose + D-Fructose. Sucrose + H2O <=> D-Fructose + D-Glucose (R00801, EC 3.2.1.20, 3.2.1.26). Catalysed by alpha-glucosidase: tvaI, malL_2; beta-fructofuranosidase: scrB (NCTC12125_00050), sacA (NCTC12125_03675).
D-Fructose => D-Fructose 6-phosphate. ATP + D-Fructose <=> ADP + D-Fructose 6-phosphate (R00760, EC 2.7.1.4). Catalysed by fructokinase: NCTC12125_00054, mak_1 (NCTC12125_00697), mak_2 (NCTC12125_02659).
Sucrose => Sucrose 6-phosphate. Sucrose + Protein N(pi)-phospho-L-histidine <=> Sucrose 6-phosphate + Protein histidine (R00811, EC 2.7.1.211). Catalysed by sucrose PTS system EIIBCA or EIIBC component: sacX_2 (NCTC12125_00052).
Sucrose 6-phosphate => D-Fructose + D-Glucose 6-phosphate. Sucrose 6-phosphate + H2O <=> D-Fructose + D-Glucose 6-phosphate (R03921, EC 3.2.1.26). Catalysed by beta-fructofuranosidase: scrB, sacA.
UDP-glucose => Cellulose. UDP-glucose + Cellulose <=> UDP + Cellulose (R02889, EC 2.4.1.12). Catalysed by cellulose synthase (UDP-forming): acsAB_2 (NCTC12125_02747), bcsA_1 (NCTC12125_04030).
beta-D-Glucoside => D-Glucose. beta-D-Glucoside + H2O <=> D-Glucose + ROH (R03527, EC 3.2.1.21). Catalysed by beta-glucosidase: bglX_1, bglB_1, bglB_2.

[Modules complete in this genome]
Glycogen degradation, glycogen => glucose-6P (M00855)
Glycogen biosynthesis, glucose-1P => glycogen/starch (M00854)
